One subsystem of Path2Models BMID000000141109, a genome-scale metabolic model of Sulcia muelleri (strain DMIN): 4 reactions and 2 genes.
The model assigns no subsystems; reactions are grouped by the KEGG pathway of their KEGG reaction, so a group may be only a fragment of its pathway. Arrows are two-way because the pipeline did not curate directions.

- 2-oxoglutarate + L-phenylalanine <=> keto-phenylpyruvate + L-glutamate in the intracellular. L-Phenylalanine:2-oxoglutarate aminotransferase (EC 2.6.1.1, 2.6.1.24, 2.6.1.42, 2.6.1.5, 2.6.1.57, 2.6.1.58, 2.6.1.60, 2.6.1.7, 2.6.1.9), encoded by DMIN_02050 or MetaCyc_GH69_206_MONOMER. KEGG R00694.
- H2O + NAD(+) + L-phenylalanine <=> H(+) + NADH(2-) + NH4(+) + keto-phenylpyruvate in the intracellular. L-phenylalanine:NAD+ oxidoreductase (deaminating) (EC 1.4.1.20, 1.4.1.9), encoded by DMIN_02050. KEGG R00688.
- H2O + dioxygen + L-phenylalanine <=> NH4(+) + keto-phenylpyruvate + hydrogen peroxide in the intracellular. L-Phenylalanine:oxygen oxidoreductase (deaminating) (EC 1.4.3.2), encoded by DMIN_02050. KEGG R00689.
- pyruvate + L-phenylalanine <=> keto-phenylpyruvate + L-alanine zwitterion in the intracellular. L-phenylalanine:pyruvate aminotransferase (EC 2.6.1.58), encoded by DMIN_02050. KEGG R00692.

Subsystem: Phenylalanine metabolism